Cysteine and methionine metabolism - Swingsia samuiensis
KEGG pathway ssam00270
Organism: Swingsia samuiensis (Prokaryotes > Bacteria > Alphaproteobacteria > Swingsia)
Genes are placed on KEGG's reference pathway by orthology. The organism may not use every step.
Class: Metabolism > Amino acid metabolism

Cysteine and methionine are sulfur-containing amino acids. Cysteine is synthesized from serine through different pathways in different organism groups. In bacteria and plants, cysteine is converted from serine (via acetylserine) by transfer of hydrogen sulfide. In animals, methionine-derived homocysteine is used as sulfur source and its condensation product with serine (cystathionine) is converted to cysteine. Cysteine is metabolized to pyruvate in multiple routes. Methionine is an essential amino acid, which animals cannot synthesize. In bacteria and plants, methionine is synthesized from aspartate. S-Adenosylmethionine (SAM), synthesized from methionine and ATP, is a methyl group donor in many important transfer reactions including DNA methylation for regulation of gene expression. SAM may also be used to regenerate methionine in the methionine salvage pathway.

Cysteine biosynthesis, serine => cysteine (module M00021, complete in this genome):
1. L-Serine <=> O-Acetyl-L-serine. L-Serine + Acetyl-CoA <=> O-Acetyl-L-serine + CoA (R00586, EC 2.3.1.30). Catalysed by serine O-acetyltransferase: cysE (E3D00_05575).
2. O-Acetyl-L-serine + Hydrogen sulfide => L-Cysteine. O-Acetyl-L-serine + Hydrogen sulfide <=> L-Cysteine + Acetate (R00897, EC 2.5.1.47). Catalysed by cysteine synthase: E3D00_02675, cysK (E3D00_03220).

Methionine salvage pathway (module M00034, partly present):
1. L-Methionine => S-Adenosyl-L-methionine. Orthophosphate + Diphosphate + S-Adenosyl-L-methionine <=> ATP + L-Methionine + H2O (R00177, EC 2.5.1.6). Catalysed by S-adenosylmethionine synthetase: E3D00_05125.
2. S-Adenosyl-L-methionine => S-Adenosylmethioninamine. S-Adenosyl-L-methionine + H+ <=> S-Adenosylmethioninamine + CO2 (R00178, EC 4.1.1.50). Catalysed by S-adenosylmethionine decarboxylase: speD (E3D00_04625).
3. S-Adenosylmethioninamine => 5'-Methylthioadenosine. S-Adenosylmethioninamine + Putrescine <=> 5'-Methylthioadenosine + Spermidine (R01920, EC 2.5.1.16). Catalysed by spermidine synthase: speE (E3D00_04630).
4. 5'-Methylthioadenosine => 5-Methylthio-D-ribose. Reaction R01401. No gene is listed for this step.
5. 5-Methylthio-D-ribose => S-Methyl-5-thio-D-ribose 1-phosphate. ATP + 5-Methylthio-D-ribose <=> ADP + S-Methyl-5-thio-D-ribose 1-phosphate (R04143, EC 2.7.1.100). Catalysed by 5-methylthioribose kinase: mtnK (E3D00_07920).
  Alternative to steps 4-5: 5'-Methylthioadenosine => S-Methyl-5-thio-D-ribose 1-phosphate. 5'-Methylthioadenosine + Orthophosphate <=> Adenine + S-Methyl-5-thio-D-ribose 1-phosphate (R01402, EC 2.4.2.28). Catalysed by 5'-methylthioadenosine phosphorylase: E3D00_08430; purine-nucleoside/S-methyl-5'-thioadenosine phosphorylase / adenosine deaminase: pgeF (E3D00_04815).
6. S-Methyl-5-thio-D-ribose 1-phosphate <=> S-Methyl-5-thio-D-ribulose 1-phosphate (R04420, EC 5.3.1.23). Catalysed by methylthioribose-1-phosphate isomerase: mtnA (E3D00_02655).
7. S-Methyl-5-thio-D-ribulose 1-phosphate => 2,3-Diketo-5-methylthiopentyl-1-phosphate. S-Methyl-5-thio-D-ribulose 1-phosphate <=> 2,3-Diketo-5-methylthiopentyl-1-phosphate + H2O (R07392, EC 4.2.1.109). Catalysed by methylthioribulose-1-phosphate dehydratase: E3D00_03635.
8. 2,3-Diketo-5-methylthiopentyl-1-phosphate => 2-Hydroxy-3-keto-5-methylthiopentenyl-1-phosphate. Reaction R07393. No gene is listed for this step.
9. 2-Hydroxy-3-keto-5-methylthiopentenyl-1-phosphate => 1,2-Dihydroxy-5-(methylthio)pent-1-en-3-one. Reaction R07394. No gene is listed for this step.
  Alternative to steps 8-9: 2,3-Diketo-5-methylthiopentyl-1-phosphate => 1,2-Dihydroxy-5-(methylthio)pent-1-en-3-one. 2,3-Diketo-5-methylthiopentyl-1-phosphate + H2O <=> 1,2-Dihydroxy-5-(methylthio)pent-1-en-3-one + Orthophosphate (R07395, EC 3.1.3.77). Catalysed by enolase-phosphatase E1: mtnC (E3D00_03625).
10. 1,2-Dihydroxy-5-(methylthio)pent-1-en-3-one => 4-Methylthio-2-oxobutanoic acid. 1,2-Dihydroxy-5-(methylthio)pent-1-en-3-one + Oxygen <=> 4-Methylthio-2-oxobutanoic acid + Formate (R07364, EC 1.13.11.54). Catalysed by 1,2-dihydroxy-3-keto-5-methylthiopentene dioxygenase: E3D00_03630.
11. 4-Methylthio-2-oxobutanoic acid => L-Methionine. Reaction R07396 or R12507. No gene is listed for this step.

Methionine biosynthesis, aspartate => homoserine => methionine (module M00017, partly present):
1. L-Aspartate => 4-Phospho-L-aspartate. ATP + L-Aspartate <=> ADP + 4-Phospho-L-aspartate (R00480, EC 2.7.2.4). Catalysed by aspartate kinase: E3D00_00200.
2. 4-Phospho-L-aspartate => L-Aspartate 4-semialdehyde. L-Aspartate 4-semialdehyde + Orthophosphate + NADP+ <=> 4-Phospho-L-aspartate + NADPH + H+ (R02291, EC 1.2.1.11). Catalysed by aspartate-semialdehyde dehydrogenase: E3D00_05085.
3. L-Aspartate 4-semialdehyde <=> L-Homoserine. L-Homoserine + NAD+ <=> L-Aspartate 4-semialdehyde + NADH + H+ (R01773, EC 1.1.1.3). Catalysed by homoserine dehydrogenase: E3D00_02580. Alternatively: L-Homoserine + NADP+ <=> L-Aspartate 4-semialdehyde + NADPH + H+ (R01775, EC 1.1.1.3). Catalysed by homoserine dehydrogenase: E3D00_02580.
4. L-Homoserine <=> O-Succinyl-L-homoserine. Succinyl-CoA + L-Homoserine <=> CoA + O-Succinyl-L-homoserine (R01777, EC 2.3.1.46). Catalysed by homoserine O-acetyltransferase/O-succinyltransferase: E3D00_01150.
5. O-Succinyl-L-homoserine => L-Cystathionine. Reaction R03260. No gene is listed for this step.
6. From the product of step 3: L-Homoserine => O-Phospho-L-homoserine. Reaction R01771. No gene is listed for this step.
7. O-Phospho-L-homoserine => L-Cystathionine. Reaction R13363. No gene is listed for this step.
8. L-Cystathionine => L-Homocysteine. L-Cystathionine + H2O <=> L-Homocysteine + Ammonia + Pyruvate (R01286, EC 4.4.1.13). Catalysed by cysteine-S-conjugate beta-lyase: metC (E3D00_00335).
9. L-Homocysteine => L-Methionine. 5-Methyltetrahydrofolate + L-Homocysteine <=> Tetrahydrofolate + L-Methionine (R00946, EC 2.1.1.13). Catalysed by 5-methyltetrahydrofolate--homocysteine methyltransferase: metH (E3D00_09215).

Methionine degradation (module M00035, partly present):
1. L-Methionine => S-Adenosyl-L-methionine. Reaction R00177 (E3D00_05125), as in step 1 of module M00034.
2. S-Adenosyl-L-methionine => S-Adenosyl-L-homocysteine. S-Adenosyl-L-methionine + DNA cytosine <=> S-Adenosyl-L-homocysteine + 5-Methylcytosine in DNA (R04858, EC 2.1.1.37). Catalysed by DNA (cytosine-5)-methyltransferase 1: E3D00_07535.
3. S-Adenosyl-L-homocysteine => L-Homocysteine. S-Adenosyl-L-homocysteine + H2O <=> Adenosine + L-Homocysteine (R00192, EC 3.13.2.1). Catalysed by adenosylhomocysteinase: E3D00_04565.
4. L-Serine + L-Homocysteine => L-Cystathionine. Reaction R01290. No gene is listed for this step.

Further reactions:
  1,2-Dihydroxy-5-(methylthio)pent-1-en-3-one => 3-(Methylthio)propanoate. 1,2-Dihydroxy-5-(methylthio)pent-1-en-3-one + Oxygen <=> 3-(Methylthio)propanoate + Formate + CO (R07363, EC 1.13.11.53). Catalysed by 1,2-dihydroxy-3-keto-5-methylthiopentene dioxygenase: E3D00_03630.
  L-Homoserine => O-Acetyl-L-homoserine. Acetyl-CoA + L-Homoserine <=> CoA + O-Acetyl-L-homoserine (R01776, EC 2.3.1.31). Catalysed by homoserine O-acetyltransferase/O-succinyltransferase: E3D00_01150.
  2-Oxobutanoate <=> (S)-2-Aminobutanoate. (S)-2-Aminobutanoate + 2-Oxoglutarate <=> 2-Oxobutanoate + L-Glutamate (R10991, EC 2.6.1.42). Catalysed by branched-chain amino acid aminotransferase: E3D00_06990, E3D00_05060.
  (S)-2-Aminobutanoate => gamma-L-Glutamyl-L-2-aminobutyrate. ATP + L-Glutamate + (S)-2-Aminobutanoate <=> ADP + Orthophosphate + gamma-L-Glutamyl-L-2-aminobutyrate (R10993, EC 6.3.2.2). Catalysed by glutamate---cysteine ligase: E3D00_08805.
  gamma-L-Glutamyl-L-2-aminobutyrate => Ophthalmate. ATP + gamma-L-Glutamyl-L-2-aminobutyrate + Glycine <=> ADP + Orthophosphate + Ophthalmate (R10994, EC 6.3.2.3). Catalysed by glutathione synthase: gshB (E3D00_08290).
  O-Succinyl-L-homoserine => L-Homocysteine. O-Succinyl-L-homoserine + Hydrogen sulfide <=> L-Homocysteine + Succinate (R01288, EC 2.5.1.-). Catalysed by O-succinylhomoserine sulfhydrylase: metZ (E3D00_06670).
  L-Cysteine <=> Pyruvate. L-Cysteine + H2O <=> Hydrogen sulfide + Pyruvate + Ammonia (R00782, EC 4.4.1.13). Catalysed by cysteine-S-conjugate beta-lyase: metC.
  3-Sulfino-L-alanine => 3-Sulfinylpyruvate. 3-Sulfino-L-alanine + 2-Oxoglutarate <=> 3-Sulfinylpyruvate + L-Glutamate (R02619, EC 2.6.1.1). Catalysed by aspartate aminotransferase: E3D00_00960, E3D00_00965.
  Mercaptopyruvate => Pyruvate. Mercaptopyruvate + Thioredoxin <=> Hydrogen sulfide + Pyruvate + Thioredoxin disulfide (R03105, EC 2.8.1.2). Catalysed by thiosulfate/3-mercaptopyruvate sulfurtransferase: E3D00_00340.
  L-Cysteine <=> Mercaptopyruvate. L-Cysteine + 2-Oxoglutarate <=> Mercaptopyruvate + Glutamate (R00896, EC 2.6.1.1). Catalysed by aspartate aminotransferase: E3D00_00960, E3D00_00965.
  L-Cysteate <=> 3-Sulfopyruvate. L-Cysteate + 2-Oxoglutarate <=> 3-Sulfopyruvate + L-Glutamate (R02433, EC 2.6.1.1). Catalysed by aspartate aminotransferase: E3D00_00960, E3D00_00965.
  L-Cystine => Thiocysteine. L-Cystine + H2O <=> Pyruvate + Ammonia + Thiocysteine (R02408, EC 4.4.1.13). Catalysed by cysteine-S-conjugate beta-lyase: metC.
  O-Phospho-L-serine <=> 3-Phosphonooxypyruvate. O-Phospho-L-serine + 2-Oxoglutarate <=> 3-Phosphonooxypyruvate + L-Glutamate (R04173, EC 2.6.1.52). Catalysed by phosphoserine aminotransferase: E3D00_06280.
  3-Phosphonooxypyruvate <=> 3-Phospho-D-glycerate. 3-Phospho-D-glycerate + NAD+ <=> 3-Phosphonooxypyruvate + NADH + H+ (R01513, EC 1.1.1.95). Catalysed by D-3-phosphoglycerate dehydrogenase / 2-oxoglutarate reductase: serA (E3D00_00325).
  O-Phospho-L-serine => L-Cysteine. O-Phospho-L-serine + Hydrogen sulfide <=> L-Cysteine + Orthophosphate (R07274, EC 2.5.1.47). Catalysed by cysteine synthase: E3D00_02675, cysK.
  L-Methionine S-oxide => L-Methionine. L-Methionine + Thioredoxin disulfide + H2O <=> L-Methionine S-oxide + Thioredoxin (R02025, EC 1.8.4.14). Catalysed by L-methionine (R)-S-oxide reductase: E3D00_05210.

Modules complete in this genome:
  Cysteine biosynthesis, serine => cysteine (M00021)
